# Lipid metabolism > fatty acid biosynthesis > endoplasmic reticulum-localized fatty acid elongase (FAE) system > fatty acid elongation complex > 3-hydroxyacyl-CoA dehydratase (HCD)

Organism: Phyllostachys edulis
Source: MapMan bin assignment (PLAZA 5.0)

Genes assigned to this bin (6):
- PH02Gene28456
- PH02Gene28772
- PH02Gene42659
- PH02Gene47315
- PH02Gene28771
- PH02Gene34451

Identifier: 5.1.6.1.2
Parent bin: Lipid metabolism > fatty acid biosynthesis > endoplasmic reticulum-localized fatty acid elongase (FAE) system > fatty acid elongation complex
